A/V-type ATP synthase in Methanonatronarchaeum sp. AMET-Sl

Genome GCF_029854155.1 (Euryarchaeota); 7 of 8 orthologous groups present.

- NtpA, Archaeal/vacuolar-type H+-ATPase catalytic subunit A/Vma1 (COG1155; EC 7.1.2.2): QEN48_RS00140 (WP_280108392.1, 590 aa)
- NtpB, Archaeal/vacuolar-type H+-ATPase subunit B/Vma2 (COG1156; EC 7.1.2.2): QEN48_RS00135 (WP_280108391.1, 477 aa)
- NtpI, Archaeal/vacuolar-type H+-ATPase subunit I/STV1 (COG1269; EC 7.1.2.2): QEN48_RS00185 (WP_280108401.1, 682 aa)
- NtpE, Archaeal/vacuolar-type H+-ATPase subunit E/Vma4 (COG1390; EC 7.1.2.2): QEN48_RS00190 (WP_280108402.1, 205 aa)
- NtpD, Archaeal/vacuolar-type H+-ATPase subunit D/Vma8 (COG1394; EC 7.1.2.2): QEN48_RS00130 (WP_280108390.1, 214 aa)
- NtpF, Archaeal/vacuolar-type H+-ATPase subunit F/Vma7 (COG1436; EC 7.1.2.2): QEN48_RS00145 (WP_280108393.1, 104 aa)
- NtpC, Archaeal/vacuolar-type H+-ATPase subunit C/Vma6 (COG1527; EC 7.1.2.2): QEN48_RS00150 (WP_280108394.1, 350 aa)
Not found in this genome: NtpH (COG2811)
